Urate degradation in Streptomyces zhaozhouensis

Class: Purine metabolism. Proteins placed by automatic annotation (unreviewed entries).

Sub-pathway: (S)-allantoin from urate
Step 1 of 3: factor independent urate hydroxylase (EC 1.7.3.3). Genes: SAMN06297387_11387 (A0A286DZ40)
  urate + O2 + H2O = 5-hydroxyisourate + H2O2 [RHEA:21368]
